Tetrahydrobiopterin metabolism in Streptococcus infantarius subsp infantarius CJ18
Subsystem of AGORA2 Streptococcus infantarius subsp infantarius CJ18, a genome-scale metabolic model of Streptococcus infantarius subsp infantarius CJ18, version 2.01. It holds 4 reactions and 4 genes.

1. 6, 7-Dihydropteridine Reductase (DHPR), EC 1.5.1.34
   6,7-dihydrobiopterin + H+ + NADH -> NAD+ + 5,6,7,8-tetrahydrobiopterin  (cytosol)
   Genes: SINF_RS07450 or SINF_RS03825
   MetaNetX MNXR97436

2. GTP Cyclohydrolase I (GTPCI), EC 3.5.4.16
   GTP + H2O -> 7,8-dihydroneopterin 3-triphosphate(4-) + Formate + H+  (cytosol)
   Genes: 1069533.5.1108_1.peg
   Rhea 17476; KEGG R00424; MetaNetX MNXR100453

3. 6-Pyruvoyltetrahydropterin Synthase (PTHPS), EC 4.2.3.12
   7,8-dihydroneopterin 3-triphosphate(4-) -> 6-pyruvoyl-5,6,7,8-tetrahydropterin + triphosphate(5-)  (cytosol)
   Genes: WP_014334875.1
   Rhea 22051; KEGG R04286; MetaNetX MNXR103331

4. NADPH:6, 7-Dihydropteridine Oxidoreductase Ec:1.5.1.34 (r0398)
   6,7-dihydrobiopterin + H+ + NADPH -> NADP+ + 5,6,7,8-tetrahydrobiopterin  (cytosol)
   Genes: SINF_RS03825 or SINF_RS07450
   MetaNetX MNXR105334

Genes: SINF_RS07450, SINF_RS03825, 1069533.5.1108_1.peg, WP_014334875.1